Organism: Roseateles depolymerans. Proteins placed by automatic annotation (unreviewed entries).

Member: aldose 1-epimerase (EC 5.1.3.3). Genes: RD2015_2632 (A0A0U3MFI1)
  alpha-D-glucose = beta-D-glucose [RHEA:10264]

Pathway: hexose metabolism (carbohydrate metabolism) in Roseateles depolymerans.
